Organism: Micromonospora krabiensis. Proteins placed by automatic annotation (unreviewed entries).

Sub-pathway: 5-phospho-alpha-D-ribose 1-diphosphate from D-ribose 5-phosphate (route I)
Step 1 of 1: ribose-phosphate diphosphokinase (EC 2.7.6.1). Genes: prs (GA0070620_3663, A0A1C3N6C9)
  D-ribose 5-phosphate + ATP = 5-phospho-alpha-D-ribose 1-diphosphate + AMP + H(+) [RHEA:15609]

Pathway: 5-phospho-alpha-D-ribose 1-diphosphate biosynthesis (metabolic intermediate biosynthesis) in Micromonospora krabiensis.
